EMBL GEMs Cupriavidus pauculus KF709: Glycerophospholipid metabolism (part 1 of 2)
Organism: Cupriavidus pauculus KF709
192 reactions and 28 genes.
The model file names no subsystems; reactions are grouped by the subsystem or pathway that their identifiers have in BiGG, VMH, KEGG or MetaCyc, so a group may be only a fragment of its pathway.

1. Acyl-(acyl carrier protein):phosphate acyltransferase (C12:0) (ACPPAT120)
   Dodecanoyl-ACP (n-C12:0ACP) + H+ + Phosphate => Acyl carrier protein + Dodecanoly-phosphate (n-C12:0)  (cytosol)
   Genes: acpP and plsX

2. Acyl-phosphate:glycerol-3-phosphate acyltransferase (C12:0) (APG3PAT120)
   Dodecanoly-phosphate (n-C12:0) + Glycerol 3-phosphate => 1-dodecanoyl-sn-glycerol 3-phosphate + H+ + Phosphate  (cytosol)
   Genes: plsY

3. 1-tetradecanoyl-sn-glycerol 3-phosphate O-acyltransferase (n-C12:0) (AGPAT120), EC 2.3.1.51
   1-dodecanoyl-sn-glycerol 3-phosphate + Dodecanoyl-ACP (n-C12:0ACP) => Acyl carrier protein + 1,2-didodecanoyl-sn-glycerol 3-phosphate  (cytosol)
   Genes: WP_061954816.1

4. CDP-diacylglycerol synthetase (n-C12:0) (DASYN120), EC 2.7.7.41
   CTP + H+ + 1,2-didodecanoyl-sn-glycerol 3-phosphate => CDP-1,2-didodecanoylglycerol + Diphosphate  (cytosol)
   Genes: K8O84_RS17375

5. Phosphatidylglycerol synthase (n-C12:0) (PGSA120), EC 2.7.8.5
   CDP-1,2-didodecanoylglycerol + Glycerol 3-phosphate => CMP + H+ + Phosphatidylglycerophosphate (didodecanoyl, n-C12:0)  (cytosol)
   Genes: pgsA

6. Phosphatidylglycerol phosphate phosphatase (n-C14:0) (PGPP120), EC 3.1.3.27
   H2O + Phosphatidylglycerophosphate (didodecanoyl, n-C12:0) => Phosphatidylglycerol (didodecanoyl, n-C12:0) + Phosphate  (cytosol)
   Genes: K8O84_RS05350

7. Phosphatidylserine syntase (n-C12:0) (PSSA120), EC 2.7.8.8
   CDP-1,2-didodecanoylglycerol + L-Serine => CMP + H+ + Phosphatidylserine (didodecanoyl, n-C12:0)  (cytosol)
   Genes: K8O84_RS16170 or pssA

8. Phosphatidylserine decarboxylase (n-C12:0) (PSD120), EC 4.1.1.65
   H+ + Phosphatidylserine (didodecanoyl, n-C12:0) => CO2 + Phosphatidylethanolamine (didodecanoyl, n-C12:0)  (cytosol)
   Genes: K8O84_RS13475 or WP_061959310.1

9. Phosphatidate phosphatase (n-C12:0) (PAPA120)
   H2O + 1,2-didodecanoyl-sn-glycerol 3-phosphate => 1,2-Diacyl-sn-glycerol (didodecanoyl, n-C12:0) + Phosphate  (cytosol)

10. Diacylglycerol kinase (n-C12:0) (DAGK120)
   1,2-Diacyl-sn-glycerol (didodecanoyl, n-C12:0) + ATP => ADP + H+ + 1,2-didodecanoyl-sn-glycerol 3-phosphate  (cytosol)
   Genes: WP_084004054.1

11. Acylphosphatase (C12:0) (APH120)
   Dodecanoly-phosphate (n-C12:0) + H2O => Dodecanoate (n-C12:0) + 2 H+ + Phosphate  (cytosol)
   Genes: K8O84_RS06005

12. 2-acyl-glycerophospho-ethanolamine acyltransferase (n-C12:0) (2AGPEAT120)
   2-Acyl-sn-glycero-3-phosphoethanolamine (n-C12:0) + ATP + Dodecanoate (n-C12:0) => AMP + Phosphatidylethanolamine (didodecanoyl, n-C12:0) + Diphosphate  (cytosol)
   Genes: WP_061959764.1

13. 2-acyl-glycerophospho-glycerol acyltransferase (n-C12:0) (2AGPGAT120)
   2-Acyl-sn-glycero-3-phosphoglycerol (n-C12:0) + ATP + Dodecanoate (n-C12:0) => AMP + Phosphatidylglycerol (didodecanoyl, n-C12:0) + Diphosphate  (cytosol)
   Genes: WP_061959764.1

14. Acyl-(acyl carrier protein):phosphate acyltransferase (C14:0) (ACPPAT140)
   H+ + Myristoyl-ACP (n-C14:0ACP) + Phosphate => Acyl carrier protein + Tetradecanoyl-phosphate (n-C14:0)  (cytosol)
   Genes: acpP and plsX

15. Acyl-phosphate:glycerol-3-phosphate acyltransferase (C14:0) (APG3PAT140)
   Glycerol 3-phosphate + Tetradecanoyl-phosphate (n-C14:0) => 1-tetradecanoyl-sn-glycerol 3-phosphate + H+ + Phosphate  (cytosol)
   Genes: plsY

16. 1-tetradecanoyl-sn-glycerol 3-phosphate O-acyltransferase (n-C14:0) (AGPAT140), EC 2.3.1.51
   1-tetradecanoyl-sn-glycerol 3-phosphate + Myristoyl-ACP (n-C14:0ACP) => Acyl carrier protein + 1,2-ditetradecanoyl-sn-glycerol 3-phosphate  (cytosol)
   Genes: WP_061954816.1

17. CDP-diacylglycerol synthetase (n-C14:0) (DASYN140), EC 2.7.7.41
   CTP + H+ + 1,2-ditetradecanoyl-sn-glycerol 3-phosphate => CDP-1,2-ditetradecanoylglycerol + Diphosphate  (cytosol)

18. Phosphatidylglycerol synthase (n-C14:0) (PGSA140)
   CDP-1,2-ditetradecanoylglycerol + Glycerol 3-phosphate => CMP + H+ + Phosphatidylglycerophosphate (ditetradecanoyl, n-C14:0)  (cytosol)
   Genes: pgsA

19. Phosphatidylglycerol phosphate phosphatase (n-C14:0) (PGPP140)
   H2O + Phosphatidylglycerophosphate (ditetradecanoyl, n-C14:0) => Phosphatidylglycerol (ditetradecanoyl, n-C14:0) + Phosphate  (cytosol)
   Genes: K8O84_RS05350

20. Phosphatidylserine syntase (n-C14:0) (PSSA140)
   CDP-1,2-ditetradecanoylglycerol + L-Serine => CMP + H+ + Phosphatidylserine (ditetradecanoyl, n-C14:0)  (cytosol)
   Genes: K8O84_RS16170

21. Phosphatidylserine decarboxylase (n-C14:0) (PSD140)
   H+ + Phosphatidylserine (ditetradecanoyl, n-C14:0) => CO2 + Phosphatidylethanolamine (ditetradecanoyl, n-C14:0)  (cytosol)
   Genes: K8O84_RS13475 or WP_061959310.1

22. Phosphatidate phosphatase (n-C14:0) (PAPA140)
   H2O + 1,2-ditetradecanoyl-sn-glycerol 3-phosphate => 1,2-Diacyl-sn-glycerol (ditetradecanoyl, n-C14:0) + Phosphate  (cytosol)

23. Diacylglycerol kinase (n-C14:0) (DAGK140)
   1,2-Diacyl-sn-glycerol (ditetradecanoyl, n-C14:0) + ATP => ADP + H+ + 1,2-ditetradecanoyl-sn-glycerol 3-phosphate  (cytosol)
   Genes: WP_084004054.1

24. Acylphosphatase (C14:0) (APH140)
   H2O + Tetradecanoyl-phosphate (n-C14:0) => 2 H+ + Phosphate + Tetradecanoate (n-C14:0)  (cytosol)
   Genes: K8O84_RS06005

25. 2-acyl-glycerophospho-ethanolamine acyltransferase (n-C14:0) (2AGPEAT140)
   2-Acyl-sn-glycero-3-phosphoethanolamine (n-C14:0) + ATP + Tetradecanoate (n-C14:0) => AMP + Phosphatidylethanolamine (ditetradecanoyl, n-C14:0) + Diphosphate  (cytosol)
   Genes: WP_061959764.1

26. 2-acyl-glycerophospho-glycerol acyltransferase (n-C14:0) (2AGPGAT140)
   2-Acyl-sn-glycero-3-phosphoglycerol (n-C14:0) + ATP + Tetradecanoate (n-C14:0) => AMP + Phosphatidylglycerol (ditetradecanoyl, n-C14:0) + Diphosphate  (cytosol)
   Genes: WP_061959764.1

27. Acyl-(acyl carrier protein):phosphate acyltransferase (C14:1) (ACPPAT141)
   H+ + Phosphate + Cis-tetradec-7-enoyl-[acyl-carrier protein] (n-C14:1) => Acyl carrier protein + Tetradecanoyl-phosphate (n-C14:1)  (cytosol)
   Genes: acpP and plsX

28. Acyl-phosphate:glycerol-3-phosphate acyltransferase (C14:1) (APG3PAT141)
   Glycerol 3-phosphate + Tetradecanoyl-phosphate (n-C14:1) => 1-tetradec-7-enoyl-sn-glycerol 3-phosphate + H+ + Phosphate  (cytosol)
   Genes: plsY

29. 1-tetradec-7-enoyl-sn-glycerol 3-phosphate O-acyltransferase (n-C14:1) (AGPAT141), EC 2.3.1.51
   1-tetradec-7-enoyl-sn-glycerol 3-phosphate + Cis-tetradec-7-enoyl-[acyl-carrier protein] (n-C14:1) => Acyl carrier protein + 1,2-ditetradec-7-enoyl-sn-glycerol 3-phosphate  (cytosol)
   Genes: WP_061954816.1

30. CDP-diacylglycerol synthetase (n-C14:1) (DASYN141), EC 2.7.7.41
   CTP + H+ + 1,2-ditetradec-7-enoyl-sn-glycerol 3-phosphate => CDP-1,2-ditetradec-7-enoylglycerol + Diphosphate  (cytosol)

31. Phosphatidylglycerol synthase (n-C14:1) (PGSA141)
   CDP-1,2-ditetradec-7-enoylglycerol + Glycerol 3-phosphate => CMP + H+ + Phosphatidylglycerophosphate (ditetradec-7-enoyl, n-C14:1)  (cytosol)
   Genes: pgsA

32. Phosphatidylglycerol phosphate phosphatase (n-C14:1) (PGPP141)
   H2O + Phosphatidylglycerophosphate (ditetradec-7-enoyl, n-C14:1) => Phosphatidylglycerol (ditetradec-7-enoyl, n-C14:1) + Phosphate  (cytosol)
   Genes: K8O84_RS05350

33. Phosphatidylserine syntase (n-C14:1) (PSSA141)
   CDP-1,2-ditetradec-7-enoylglycerol + L-Serine => CMP + H+ + Phosphatidylserine (ditetradec-7-enoyl, n-C14:1)  (cytosol)
   Genes: K8O84_RS16170

34. Phosphatidylserine decarboxylase (n-C14:1) (PSD141)
   H+ + Phosphatidylserine (ditetradec-7-enoyl, n-C14:1) => CO2 + Phosphatidylethanolamine (ditetradec-7-enoyl, n-C14:1)  (cytosol)
   Genes: K8O84_RS13475

35. Phosphatidate phosphatase (n-C14:1) (PAPA141)
   H2O + 1,2-ditetradec-7-enoyl-sn-glycerol 3-phosphate => 1,2-Diacyl-sn-glycerol (ditetradec-7-enoyl, n-C14:1) + Phosphate  (cytosol)

36. Diacylglycerol kinase (n-C14:1) (DAGK141)
   1,2-Diacyl-sn-glycerol (ditetradec-7-enoyl, n-C14:1) + ATP => ADP + H+ + 1,2-ditetradec-7-enoyl-sn-glycerol 3-phosphate  (cytosol)
   Genes: WP_084004054.1

37. Acylphosphatase (C14:1) (APH141)
   H2O + Tetradecanoyl-phosphate (n-C14:1) => 2 H+ + Phosphate + Tetradecenoate (n-C14:1)  (cytosol)
   Genes: K8O84_RS06005

38. 2-acyl-glycerophospho-ethanolamine acyltransferase (n-C14:1) (2AGPEAT141)
   2-Acyl-sn-glycero-3-phosphoethanolamine (n-C14:1) + ATP + Tetradecenoate (n-C14:1) => AMP + Phosphatidylethanolamine (ditetradec-7-enoyl, n-C14:1) + Diphosphate  (cytosol)
   Genes: WP_061959764.1

39. 2-acyl-glycerophospho-glycerol acyltransferase (n-C14:1) (2AGPGAT141)
   2-Acyl-sn-glycero-3-phosphoglycerol (n-C14:1) + ATP + Tetradecenoate (n-C14:1) => AMP + Phosphatidylglycerol (ditetradec-7-enoyl, n-C14:1) + Diphosphate  (cytosol)
   Genes: WP_061959764.1

40. Acyl-(acyl carrier protein):phosphate acyltransferase (C16:0) (ACPPAT160)
   H+ + Palmitoyl-ACP (n-C16:0ACP) + Phosphate => Acyl carrier protein + Hexadecanoyl-phosphate (n-C16:0)  (cytosol)
   Genes: acpP and plsX

41. Acyl-phosphate:glycerol-3-phosphate acyltransferase (C16:0) (APG3PAT160)
   Glycerol 3-phosphate + Hexadecanoyl-phosphate (n-C16:0) => 1-hexadecanoyl-sn-glycerol 3-phosphate + H+ + Phosphate  (cytosol)
   Genes: plsY

42. 1-hexadecanoyl-sn-glycerol 3-phosphate O-acyltransferase (n-C16:0) (AGPAT160), EC 2.3.1.51
   1-hexadecanoyl-sn-glycerol 3-phosphate + Palmitoyl-ACP (n-C16:0ACP) => Acyl carrier protein + 1,2-dihexadecanoyl-sn-glycerol 3-phosphate  (cytosol)
   Genes: WP_061954816.1 or WP_061955853.1

43. CDP-diacylglycerol synthetase (n-C16:0) (DASYN160), EC 2.7.7.41
   CTP + H+ + 1,2-dihexadecanoyl-sn-glycerol 3-phosphate => CDP-1,2-dihexadecanoylglycerol + Diphosphate  (cytosol)
   Genes: K8O84_RS17375

44. CDPPT160
   CDP-1,2-dihexadecanoylglycerol + Myo-Inositol => CMP + H+ + Phosphatidyl 1D myo inositol  (cytosol)

45. Phosphatidylglycerol synthase (n-C16:0) (PGSA160), EC 2.7.8.5
   CDP-1,2-dihexadecanoylglycerol + Glycerol 3-phosphate => CMP + H+ + Phosphatidylglycerophosphate (dihexadecanoyl, n-C16:0)  (cytosol)
   Genes: K8O84_RS16170 or pgsA

46. Phosphatidylglycerol phosphate phosphatase (n-C16:0) (PGPP160), EC 3.1.3.27
   H2O + Phosphatidylglycerophosphate (dihexadecanoyl, n-C16:0) => Phosphatidylglycerol (dihexadecanoyl, n-C16:0) + Phosphate  (cytosol)
   Genes: K8O84_RS05350

47. Phosphatidylserine syntase (n-C16:0) (PSSA160), EC 2.7.8.8
   CDP-1,2-dihexadecanoylglycerol + L-Serine => CMP + H+ + Phosphatidylserine (dihexadecanoyl, n-C16:0)  (cytosol)
   Genes: K8O84_RS16170 or pssA

48. Phosphatidylserine decarboxylase (n-C16:0) (PSD160), EC 4.1.1.65
   H+ + Phosphatidylserine (dihexadecanoyl, n-C16:0) => CO2 + Phosphatidylethanolamine (dihexadecanoyl, n-C16:0)  (cytosol)
   Genes: K8O84_RS13475 or WP_061959310.1

49. Phosphatidate phosphatase (n-C16:0) (PAPA160), EC 3.1.3.4
   H2O + 1,2-dihexadecanoyl-sn-glycerol 3-phosphate => 1,2-Diacyl-sn-glycerol (dihexadecanoyl, n-C16:0) + Phosphate  (cytosol)
   Genes: K8O84_RS26670

50. Diacylglycerol kinase (n-C16:0) (DAGK160), EC 2.7.1.107
   1,2-Diacyl-sn-glycerol (dihexadecanoyl, n-C16:0) + ATP => ADP + H+ + 1,2-dihexadecanoyl-sn-glycerol 3-phosphate  (cytosol)
   Genes: WP_084004054.1

51. Acylphosphatase (C16:0) (APH160)
   H2O + Hexadecanoyl-phosphate (n-C16:0) => 2 H+ + Hexadecanoate (n-C16:0) + Phosphate  (cytosol)
   Genes: K8O84_RS06005

52. 2-acyl-glycerophospho-ethanolamine acyltransferase (n-C16:0) (2AGPEAT160), EC 2.3.1.40
   2-Acyl-sn-glycero-3-phosphoethanolamine (n-C16:0) + ATP + Hexadecanoate (n-C16:0) => AMP + Phosphatidylethanolamine (dihexadecanoyl, n-C16:0) + Diphosphate  (cytosol)
   Genes: WP_061959764.1

53. 2-acyl-glycerophospho-glycerol acyltransferase (n-C16:0) (2AGPGAT160)
   2-Acyl-sn-glycero-3-phosphoglycerol (n-C16:0) + ATP + Hexadecanoate (n-C16:0) => AMP + Phosphatidylglycerol (dihexadecanoyl, n-C16:0) + Diphosphate  (cytosol)
   Genes: WP_061959764.1

54. Acyl-(acyl carrier protein):phosphate acyltransferase (C16:1) (ACPPAT161)
   H+ + Cis-hexadec-9-enoyl-[acyl-carrier protein] (n-C16:1) + Phosphate => Acyl carrier protein + Hexadecanoyl-phosphate (n-C16:1)  (cytosol)
   Genes: acpP and plsX

55. Acyl-phosphate:glycerol-3-phosphate acyltransferase (C16:1) (APG3PAT161)
   Glycerol 3-phosphate + Hexadecanoyl-phosphate (n-C16:1) => 1-hexadec-9-enoyl-sn-glycerol 3-phosphate + H+ + Phosphate  (cytosol)
   Genes: plsY

56. 1-hexadec-7-enoyl-sn-glycerol 3-phosphate O-acyltransferase (n-C16:1) (AGPAT161), EC 2.3.1.51
   1-hexadec-9-enoyl-sn-glycerol 3-phosphate + Cis-hexadec-9-enoyl-[acyl-carrier protein] (n-C16:1) => Acyl carrier protein + 1,2-dihexadec-9-enoyl-sn-glycerol 3-phosphate  (cytosol)
   Genes: WP_061954816.1

57. CDP-diacylglycerol synthetase (n-C16:1) (DASYN161), EC 2.7.7.41
   CTP + H+ + 1,2-dihexadec-9-enoyl-sn-glycerol 3-phosphate => CDP-1,2-dihexadec-9-enoylglycerol + Diphosphate  (cytosol)
   Genes: K8O84_RS17375

58. Phosphatidylglycerol synthase (n-C16:1) (PGSA161), EC 2.7.8.5
   CDP-1,2-dihexadec-9-enoylglycerol + Glycerol 3-phosphate => CMP + H+ + Phosphatidylglycerophosphate (dihexadec-9-enoyl, n-C16:1)  (cytosol)
   Genes: pgsA

59. Phosphatidylglycerol phosphate phosphatase (n-C16:1) (PGPP161), EC 3.1.3.27
   H2O + Phosphatidylglycerophosphate (dihexadec-9-enoyl, n-C16:1) => Phosphatidylglycerol (dihexadec-9-enoyl, n-C16:1) + Phosphate  (cytosol)
   Genes: K8O84_RS05350

60. Phosphatidylserine syntase (n-C16:1) (PSSA161), EC 2.7.8.8
   CDP-1,2-dihexadec-9-enoylglycerol + L-Serine => CMP + H+ + Phosphatidylserine (dihexadec-9-enoyl, n-C16:1)  (cytosol)
   Genes: K8O84_RS16170 or pssA

61. Phosphatidylserine decarboxylase (n-C16:1) (PSD161), EC 4.1.1.65
   H+ + Phosphatidylserine (dihexadec-9-enoyl, n-C16:1) => CO2 + Phosphatidylethanolamine (dihexadec-9enoyl, n-C16:1)  (cytosol)
   Genes: K8O84_RS13475 or WP_061959310.1

62. Phosphatidate phosphatase (n-C16:1) (PAPA161)
   H2O + 1,2-dihexadec-9-enoyl-sn-glycerol 3-phosphate => 1,2-Diacyl-sn-glycerol (dihexadec-9-enoyl, n-C16:1) + Phosphate  (cytosol)

63. Diacylglycerol kinase (n-C16:1) (DAGK161)
   1,2-Diacyl-sn-glycerol (dihexadec-9-enoyl, n-C16:1) + ATP => ADP + H+ + 1,2-dihexadec-9-enoyl-sn-glycerol 3-phosphate  (cytosol)
   Genes: WP_084004054.1

64. Acylphosphatase (C16:1) (APH161)
   H2O + Hexadecanoyl-phosphate (n-C16:1) => 2 H+ + Hexadecenoate (n-C16:1) + Phosphate  (cytosol)
   Genes: K8O84_RS06005

65. 2-acyl-glycerophospho-ethanolamine acyltransferase (n-C16:1) (2AGPEAT161)
   2-Acyl-sn-glycero-3-phosphoethanolamine (n-C16:1) + ATP + Hexadecenoate (n-C16:1) => AMP + Phosphatidylethanolamine (dihexadec-9enoyl, n-C16:1) + Diphosphate  (cytosol)
   Genes: WP_061959764.1

66. 2-acyl-glycerophospho-glycerol acyltransferase (n-C16:1) (2AGPGAT161)
   2-Acyl-sn-glycero-3-phosphoglycerol (n-C16:1) + ATP + Hexadecenoate (n-C16:1) => AMP + Phosphatidylglycerol (dihexadec-9-enoyl, n-C16:1) + Diphosphate  (cytosol)
   Genes: WP_061959764.1

67. Acyl-(acyl carrier protein):phosphate acyltransferase (C18:0) (ACPPAT180)
   H+ + Octadecanoyl-ACP (n-C18:0ACP) + Phosphate => Acyl carrier protein + Octadecanoyl-phosphate (n-C18:0)  (cytosol)
   Genes: acpP and plsX

68. Acyl-phosphate:glycerol-3-phosphate acyltransferase (C18:0) (APG3PAT180)
   Glycerol 3-phosphate + Octadecanoyl-phosphate (n-C18:0) => 1-octadecanoyl-sn-glycerol 3-phosphate + H+ + Phosphate  (cytosol)
   Genes: plsY

69. 1-octadecanoyl-sn-glycerol 3-phosphate O-acyltransferase (n-C18:0) (AGPAT180), EC 2.3.1.51
   1-octadecanoyl-sn-glycerol 3-phosphate + Octadecanoyl-ACP (n-C18:0ACP) => Acyl carrier protein + 1,2-dioctadecanoyl-sn-glycerol 3-phosphate  (cytosol)
   Genes: WP_061954816.1

70. CDP-diacylglycerol synthetase (n-C18:0) (DASYN180), EC 2.7.7.41
   CTP + H+ + 1,2-dioctadecanoyl-sn-glycerol 3-phosphate => CDP-1,2-dioctadecanoylglycerol + Diphosphate  (cytosol)
   Genes: K8O84_RS17375

71. Phosphatidylglycerol synthase (n-C18:0) (PGSA180), EC 2.7.8.5
   CDP-1,2-dioctadecanoylglycerol + Glycerol 3-phosphate => CMP + H+ + Phosphatidylglycerophosphate (dioctadecanoyl, n-C18:0)  (cytosol)
   Genes: pgsA

72. Phosphatidylglycerol phosphate phosphatase (n-C18:0) (PGPP180), EC 3.1.3.27
   H2O + Phosphatidylglycerophosphate (dioctadecanoyl, n-C18:0) => Phosphatidylglycerol (dioctadecanoyl, n-C18:0) + Phosphate  (cytosol)
   Genes: K8O84_RS05350

73. Phosphatidylserine syntase (n-C18:0) (PSSA180), EC 2.7.8.8
   CDP-1,2-dioctadecanoylglycerol + L-Serine => CMP + H+ + Phosphatidylserine (dioctadecanoyl, n-C18:0)  (cytosol)
   Genes: K8O84_RS16170 or pssA

74. Phosphatidylserine decarboxylase (n-C18:0) (PSD180), EC 4.1.1.65
   H+ + Phosphatidylserine (dioctadecanoyl, n-C18:0) => CO2 + Phosphatidylethanolamine (dioctadecanoyl, n-C18:0)  (cytosol)
   Genes: K8O84_RS13475 or WP_061959310.1

75. Phosphatidate phosphatase (n-C18:0) (PAPA180)
   H2O + 1,2-dioctadecanoyl-sn-glycerol 3-phosphate => 1,2-Diacyl-sn-glycerol (dioctadecanoyl, n-C18:0) + Phosphate  (cytosol)

76. Diacylglycerol kinase (n-C18:0) (DAGK180)
   1,2-Diacyl-sn-glycerol (dioctadecanoyl, n-C18:0) + ATP => ADP + H+ + 1,2-dioctadecanoyl-sn-glycerol 3-phosphate  (cytosol)
   Genes: WP_084004054.1

77. Acylphosphatase (C18:0) (APH180)
   H2O + Octadecanoyl-phosphate (n-C18:0) => 2 H+ + Octadecanoate (n-C18:0) + Phosphate  (cytosol)
   Genes: K8O84_RS06005

78. 2-acyl-glycerophospho-ethanolamine acyltransferase (n-C18:0) (2AGPEAT180), EC 2.3.1.40
   2-Acyl-sn-glycero-3-phosphoethanolamine (n-C18:0) + ATP + Octadecanoate (n-C18:0) => AMP + Phosphatidylethanolamine (dioctadecanoyl, n-C18:0) + Diphosphate  (cytosol)
   Genes: WP_061959764.1

79. 2-acyl-glycerophospho-glycerol acyltransferase (n-C18:0) (2AGPGAT180)
   2-Acyl-sn-glycero-3-phosphoglycerol (n-C18:0) + ATP + Octadecanoate (n-C18:0) => AMP + Phosphatidylglycerol (dioctadecanoyl, n-C18:0) + Diphosphate  (cytosol)
   Genes: WP_061959764.1

80. Acyl-(acyl carrier protein):phosphate acyltransferase (C18:1) (ACPPAT181)
   H+ + Cis-octadec-11-enoyl-[acyl-carrier protein] (n-C18:1) + Phosphate => Acyl carrier protein + Octadecanoyl-phosphate (n-C18:1)  (cytosol)
   Genes: acpP and plsX

81. Acyl-phosphate:glycerol-3-phosphate acyltransferase (C18:1) (APG3PAT181)
   Glycerol 3-phosphate + Octadecanoyl-phosphate (n-C18:1) => 1-octadec-11-enoyl-sn-glycerol 3-phosphate + H+ + Phosphate  (cytosol)
   Genes: plsY

82. 1-octadec-7-enoyl-sn-glycerol 3-phosphate O-acyltransferase (n-C18:1) (AGPAT181), EC 2.3.1.51
   1-octadec-11-enoyl-sn-glycerol 3-phosphate + Cis-octadec-11-enoyl-[acyl-carrier protein] (n-C18:1) => Acyl carrier protein + 1,2-dioctadec-11-enoyl-sn-glycerol 3-phosphate  (cytosol)
   Genes: WP_061954816.1

83. CDP-diacylglycerol synthetase (n-C18:1) (DASYN181), EC 2.7.7.41
   CTP + H+ + 1,2-dioctadec-11-enoyl-sn-glycerol 3-phosphate => CDP-1,2-dioctadec-11-enoylglycerol + Diphosphate  (cytosol)
   Genes: K8O84_RS17375

84. Phosphatidylglycerol synthase (n-C18:1) (PGSA181), EC 2.7.8.5
   CDP-1,2-dioctadec-11-enoylglycerol + Glycerol 3-phosphate => CMP + H+ + Phosphatidylglycerophosphate (dioctadec-11-enoyl, n-C18:1)  (cytosol)
   Genes: pgsA

85. Phosphatidylglycerol phosphate phosphatase (n-C18:1) (PGPP181), EC 3.1.3.27
   H2O + Phosphatidylglycerophosphate (dioctadec-11-enoyl, n-C18:1) => Phosphatidylglycerol (dioctadec-11-enoyl, n-C18:1) + Phosphate  (cytosol)
   Genes: K8O84_RS05350

86. Phosphatidylserine syntase (n-C18:1) (PSSA181), EC 2.7.8.8
   CDP-1,2-dioctadec-11-enoylglycerol + L-Serine => CMP + H+ + Phosphatidylserine (dioctadec-11-enoyl, n-C18:1)  (cytosol)
   Genes: K8O84_RS16170 or pssA

87. Phosphatidylserine decarboxylase (n-C18:1) (PSD181), EC 4.1.1.65
   H+ + Phosphatidylserine (dioctadec-11-enoyl, n-C18:1) => CO2 + Phosphatidylethanolamine (dioctadec-11-enoyl, n-C18:1)  (cytosol)
   Genes: K8O84_RS13475 or WP_061959310.1

88. Phosphatidate phosphatase (n-C18:1) (PAPA181)
   H2O + 1,2-dioctadec-11-enoyl-sn-glycerol 3-phosphate => 1,2-Diacyl-sn-glycerol (dioctadec-11-enoyl, n-C18:1) + Phosphate  (cytosol)

89. Diacylglycerol kinase (n-C18:1) (DAGK181)
   1,2-Diacyl-sn-glycerol (dioctadec-11-enoyl, n-C18:1) + ATP => ADP + H+ + 1,2-dioctadec-11-enoyl-sn-glycerol 3-phosphate  (cytosol)
   Genes: WP_084004054.1

90. Acylphosphatase (C18:1) (APH181)
   H2O + Octadecanoyl-phosphate (n-C18:1) => 2 H+ + Octadecenoate (n-C18:1) + Phosphate  (cytosol)
   Genes: K8O84_RS06005

91. 2-acyl-glycerophospho-ethanolamine acyltransferase (n-C18:1) (2AGPEAT181)
   2-Acyl-sn-glycero-3-phosphoethanolamine (n-C18:1) + ATP + Octadecenoate (n-C18:1) => AMP + Phosphatidylethanolamine (dioctadec-11-enoyl, n-C18:1) + Diphosphate  (cytosol)
   Genes: WP_061959764.1

92. 2-acyl-glycerophospho-glycerol acyltransferase (n-C18:1) (2AGPGAT181)
   2-Acyl-sn-glycero-3-phosphoglycerol (n-C18:1) + ATP + Octadecenoate (n-C18:1) => AMP + Phosphatidylglycerol (dioctadec-11-enoyl, n-C18:1) + Diphosphate  (cytosol)
   Genes: WP_061959764.1

93. Glycerophosphodiester phosphodiesterase (Glycerophosphocholine) (GPDDA1), EC 3.1.4.46
   Sn-Glycero-3-phosphocholine + H2O => Choline + Glycerol 3-phosphate + H+  (cytosol)
   Genes: ugpQ

94. Glycerol-3-phosphate dehydrogenase (NAD) (G3PD1), EC 1.1.1.94
   Glycerol 3-phosphate + Nicotinamide adenine dinucleotide <=> Dihydroxyacetone phosphate + H+ + Nicotinamide adenine dinucleotide - reduced  (cytosol)
   Genes: WP_061954634.1 or WP_061957249.1 or WP_061959767.1

95. Glycerol-3-phosphate dehydrogenase (NADP) (G3PD2_1), EC 1.1.1.94
   Dihydroxyacetone phosphate + H+ + Nicotinamide adenine dinucleotide phosphate - reduced => Glycerol 3-phosphate + Nicotinamide adenine dinucleotide phosphate  (cytosol)
   Genes: WP_061957249.1

96. Glycerophosphodiester phosphodiesterase (Glycerophosphoserine) (GPDDA3), EC 3.1.4.46
   Glycerophosphoserine + H2O => Glycerol 3-phosphate + H+ + L-Serine  (cytosol)
   Genes: ugpQ

97. Glycerophosphodiester phosphodiesterase (Glycerophosphoglycerol) (GPDDA4), EC 3.1.4.46
   Glycerophosphoglycerol + H2O => Glycerol + Glycerol 3-phosphate + H+  (cytosol)
   Genes: ugpQ

98. Glycerophosphodiester phosphodiesterase (Glycerophosphoinositol) (GPDDA5), EC 3.1.4.44
   Sn-Glycero-3-phospho-1-inositol + H2O => Glycerol 3-phosphate + H+ + Myo-Inositol  (cytosol)
   Genes: ugpQ

99. Lysophospholipase L2 (2-acylglycerophosphotidate, n-C12:0) (LPLIPAL2A120), EC 3.1.1.5
   2-dodecanoyl-sn-glycerol 3-phosphate + H2O => Dodecanoate (n-C12:0) + Glycerol 3-phosphate + 2 H+  (cytosol)

100. Lysophospholipase L2 (2-acylglycerophosphotidate, n-C14:0) (LPLIPAL2A140), EC 3.1.1.5
   2-tetradecanoyl-sn-glycerol 3-phosphate + H2O => Glycerol 3-phosphate + 2 H+ + Tetradecanoate (n-C14:0)  (cytosol)

101. Lysophospholipase L2 (2-acylglycerophosphotidate, n-C14:1) (LPLIPAL2A141), EC 3.1.1.5
   2-tetradec-7-enoyl-sn-glycerol 3-phosphate + H2O => Glycerol 3-phosphate + 2 H+ + Tetradecenoate (n-C14:1)  (cytosol)

102. Lysophospholipase L2 (2-acylglycerophosphotidate, n-C16:0) (LPLIPAL2A160), EC 3.1.1.5
   2-hexadecanoyl-sn-glycerol 3-phosphate + H2O => Glycerol 3-phosphate + 2 H+ + Hexadecanoate (n-C16:0)  (cytosol)